# Pyruvate metabolism - Nocardioides aquaticus
KEGG pathway naqu00620
Organism: Nocardioides aquaticus (Prokaryotes > Bacteria > Actinomycetota > Nocardioides)
Projected from a reference pathway through KEGG orthologs, so not all of it need apply to this organism.
Class: Metabolism > Carbohydrate metabolism

Pyruvate oxidation, pyruvate => acetyl-CoA (module M00307, complete in this genome)
1) Pyruvate + Thiamin diphosphate => 2-(alpha-Hydroxyethyl)thiamine diphosphate. Pyruvate + Thiamin diphosphate <=> 2-(alpha-Hydroxyethyl)thiamine diphosphate + CO2 (R00014, EC 1.2.4.1). Catalysed by pyruvate dehydrogenase E1 component: aceE (ENKNEFLB_02674).
2) 2-(alpha-Hydroxyethyl)thiamine diphosphate + Enzyme N6-(lipoyl)lysine <=> [Dihydrolipoyllysine-residue acetyltransferase] S-acetyldihydrolipoyllysine + Thiamin diphosphate (R03270, EC 1.2.4.1). Catalysed by pyruvate dehydrogenase E1 component: aceE.
3) [Dihydrolipoyllysine-residue acetyltransferase] S-acetyldihydrolipoyllysine <=> Acetyl-CoA + Enzyme N6-(dihydrolipoyl)lysine. Acetyl-CoA + Enzyme N6-(dihydrolipoyl)lysine <=> CoA + [Dihydrolipoyllysine-residue acetyltransferase] S-acetyldihydrolipoyllysine (R02569, EC 2.3.1.12). Catalysed by pyruvate dehydrogenase E2 component (dihydrolipoyllysine-residue acetyltransferase): aceF (ENKNEFLB_02974).
- Alternative to steps 1-3: Pyruvate => Acetyl-CoA. Pyruvate + CoA + NAD+ <=> Acetyl-CoA + CO2 + NADH + H+ (R00209, EC 1.2.1.104). Catalysed by pyruvate dehydrogenase E1 component: aceE; dihydrolipoyl dehydrogenase: lpdC (ENKNEFLB_01225), pdhD (ENKNEFLB_02973); pyruvate dehydrogenase E2 component (dihydrolipoyllysine-residue acetyltransferase): aceF. Alternatively: 2 Reduced ferredoxin + Acetyl-CoA + CO2 + 2 H+ <=> 2 Oxidized ferredoxin + Pyruvate + CoA (R01196, EC 1.2.7.11). Catalysed by 2-oxoglutarate/2-oxoacid ferredoxin oxidoreductase subunit alpha: korA (ENKNEFLB_04109); 2-oxoglutarate/2-oxoacid ferredoxin oxidoreductase subunit beta: korB (ENKNEFLB_04110).
4) Enzyme N6-(dihydrolipoyl)lysine <=> Enzyme N6-(lipoyl)lysine. Enzyme N6-(dihydrolipoyl)lysine + NAD+ <=> Enzyme N6-(lipoyl)lysine + NADH + H+ (R07618, EC 1.8.1.4). Catalysed by dihydrolipoyl dehydrogenase: lpdC, pdhD.

CAM (Crassulacean acid metabolism), dark (module M00168, complete in this genome)
1) Phosphoenolpyruvate + CO2 => Oxaloacetate. Orthophosphate + Oxaloacetate <=> H2O + Phosphoenolpyruvate + CO2 (R00345, EC 4.1.1.31). Catalysed by phosphoenolpyruvate carboxylase: ppc (ENKNEFLB_04037).
2) Oxaloacetate <=> (S)-Malate. (S)-Malate + NAD+ <=> Oxaloacetate + NADH + H+ (R00342, EC 1.1.1.37). Catalysed by malate dehydrogenase: mdh_1 (ENKNEFLB_01183).

Further reactions
- Pyruvate <=> Phosphoenolpyruvate. ATP + Pyruvate + H2O <=> AMP + Phosphoenolpyruvate + Orthophosphate (R00199, EC 2.7.9.2). Catalysed by pyruvate, water dikinase: ppsA (ENKNEFLB_00286).
- Phosphoenolpyruvate => Pyruvate. ATP + Pyruvate <=> ADP + Phosphoenolpyruvate (R00200, EC 2.7.1.40). Catalysed by pyruvate kinase: pyk (ENKNEFLB_03163).
- Acetyl phosphate => Acetate. Acetyl phosphate + H2O <=> Acetate + Orthophosphate (R00317, EC 3.6.1.7). Catalysed by acylphosphatase: acyP (ENKNEFLB_00621).
- Acetate <=> Acetyl adenylate. ATP + Acetate <=> Diphosphate + Acetyl adenylate (R00316, EC 6.2.1.1). Catalysed by acetyl-CoA synthetase: acsA_3 (ENKNEFLB_02128), acsA_1 (ENKNEFLB_00225), acsA_2 (ENKNEFLB_00400).
- Acetyl adenylate <=> Acetyl-CoA. Acetyl adenylate + CoA <=> AMP + Acetyl-CoA (R00236, EC 6.2.1.1). Catalysed by acetyl-CoA synthetase: acsA_3, acsA_1, acsA_2.
- Acetyl-CoA => Acetoacetyl-CoA. 2 Acetyl-CoA <=> CoA + Acetoacetyl-CoA (R00238, EC 2.3.1.9). Catalysed by acetyl-CoA C-acetyltransferase: ENKNEFLB_01892, fadI (ENKNEFLB_02561), fadA_2 (ENKNEFLB_03401), fadA_3 (ENKNEFLB_04357).
- Acetyl-CoA => (S)-Malate. (S)-Malate + CoA <=> Acetyl-CoA + H2O + Glyoxylate (R00472, EC 2.3.3.9). Catalysed by malate synthase: glcB (ENKNEFLB_00873).
- (S)-Malate <=> Pyruvate. (S)-Malate + NAD+ <=> Pyruvate + CO2 + NADH + H+ (R00214, EC 1.1.1.38). Catalysed by malate dehydrogenase (oxaloacetate-decarboxylating): ENKNEFLB_01817, ENKNEFLB_00075.
- Pyruvate => Oxaloacetate. ATP + Pyruvate + HCO3- <=> ADP + Orthophosphate + Oxaloacetate (R00344, EC 6.4.1.1). Catalysed by pyruvate carboxylase: cfiB_1 (ENKNEFLB_01229).
- Acetyl-CoA => Malonyl-CoA. ATP + Acetyl-CoA + HCO3- <=> ADP + Orthophosphate + Malonyl-CoA (R00742, EC 6.4.1.2). Catalysed by acetyl-CoA carboxylase biotin carboxyl carrier protein: ENKNEFLB_00138; acetyl-CoA/propionyl-CoA/long-chain acyl-CoA carboxylase, biotin carboxylase, biotin carboxyl carrier protein: accC (ENKNEFLB_01232), cfiB_2 (ENKNEFLB_02132), accA1_1 (ENKNEFLB_00104); acetyl-CoA/propionyl-CoA carboxylase carboxyl transferase subunit: accD6 (ENKNEFLB_02681).
- Acetyl-CoA => alpha-Isopropylmalate. alpha-Isopropylmalate + CoA <=> Acetyl-CoA + 3-Methyl-2-oxobutanoic acid + H2O (R01213, EC 2.3.3.13). Catalysed by 2-isopropylmalate synthase: cimA (ENKNEFLB_01306), leuA (ENKNEFLB_02000).
- Phosphoenolpyruvate => Pyruvate. Nucleoside triphosphate + Pyruvate <=> NDP + Phosphoenolpyruvate (R02320, EC 2.7.1.40). Catalysed by pyruvate kinase: pyk.
- Oxaloacetate <=> Phosphoenolpyruvate. GTP + Oxaloacetate <=> GDP + Phosphoenolpyruvate + CO2 (R00431, EC 4.1.1.32). Catalysed by phosphoenolpyruvate carboxykinase (GTP): pckG (ENKNEFLB_00144).
- Oxaloacetate <=> Phosphoenolpyruvate. ITP + Oxaloacetate <=> IDP + Phosphoenolpyruvate + CO2 (R00726, EC 4.1.1.32). Catalysed by phosphoenolpyruvate carboxykinase (GTP): pckG.
- (S)-Malate <=> Fumarate. (S)-Malate <=> Fumarate + H2O (R01082, EC 4.2.1.2). Catalysed by fumarate hydratase, class II: fumC (ENKNEFLB_03730).
- (S)-Lactate => Pyruvate. (S)-Lactate + 2 Ferricytochrome c <=> Pyruvate + 2 Ferrocytochrome c + 2 H+ (R00196, EC 1.1.2.3). Catalysed by L-lactate dehydrogenase (cytochrome): lldD (ENKNEFLB_04211).
- (S)-Lactate => Acetate. (S)-Lactate + Oxygen <=> Acetate + CO2 + H2O (R00319, EC 1.13.12.4). Catalysed by lactate 2-monooxygenase: ENKNEFLB_03096.
- Ethanol <=> Acetaldehyde. Ethanol + NADP+ <=> Acetaldehyde + NADPH + H+ (R00746, EC 1.1.1.2). Catalysed by alcohol dehydrogenase (NADP+): adhc1 (ENKNEFLB_00242).
- Acetaldehyde <=> Acetate. Acetaldehyde + NAD+ + H2O <=> Acetate + NADH + H+ (R00710, EC 1.2.1.3). Catalysed by aldehyde dehydrogenase (NAD+): aldA (ENKNEFLB_01215).
- Ethanol <=> Acetaldehyde. Ethanol + NAD+ <=> Acetaldehyde + NADH + H+ (R00754, EC 1.1.1.1). Catalysed by alcohol dehydrogenase: ENKNEFLB_00287; alcohol dehydrogenase, propanol-preferring: ENKNEFLB_02205.
- (R)-S-Lactoylglutathione => (R)-Lactate. (R)-S-Lactoylglutathione + H2O <=> Glutathione + (R)-Lactate (R01736, EC 3.1.2.6). Catalysed by hydroxyacylglutathione hydrolase: ENKNEFLB_02777, baeB (ENKNEFLB_03083).

Modules complete in this genome
- CAM (Crassulacean acid metabolism), dark (M00168)
- Pyruvate oxidation, pyruvate => acetyl-CoA (M00307)
